CTP biosynthesis via de novo pathway in Leekyejoonella antrihumi

Class: Pyrimidine metabolism. Proteins placed by automatic annotation (unreviewed entries).

Sub-pathway: UDP from UMP (UMPK route)
Step 1 of 1: UMP kinase (EC 2.7.4.22). Genes: pyrH (FGL98_13235, A0A563DZY3)
  UMP + ATP = UDP + ADP [RHEA:24400]

Sub-pathway: CTP from UDP
Step 2 of 2: CTP synthase (glutamine hydrolyzing) (EC 6.3.4.2). Genes: pyrG (FGL98_16150, A0A563DY54)
  UTP + L-glutamine + ATP + H2O = CTP + L-glutamate + ADP + phosphate + 2 H(+) [RHEA:26426]
  L-glutamine + H2O = L-glutamate + NH4(+) [RHEA:15889]
  UTP + NH4(+) + ATP = CTP + ADP + phosphate + 2 H(+) [RHEA:16597]
